Pathway: Lipoic acid metabolism - Scardovia inopinata
KEGG pathway sij00785
Organism: Scardovia inopinata (Prokaryotes > Bacteria > Actinomycetota > Scardovia)
Genes are placed on KEGG's reference pathway by orthology. The organism may not use every step.
Class: Metabolism > Metabolism of cofactors and vitamins

## Reactions
  Enzyme N6-(dihydrolipoyl)lysine <=> Enzyme N6-(lipoyl)lysine. Enzyme N6-(dihydrolipoyl)lysine + NAD+ <=> Enzyme N6-(lipoyl)lysine + NADH + H+ (R07618, EC 1.8.1.4). Catalysed by dihydrolipoyl dehydrogenase: SCIP_0493.
  Dihydrolipoylprotein <=> Lipoylprotein. Dihydrolipoylprotein + NAD+ <=> Lipoylprotein + NADH + H+ (R03815, EC 1.8.1.4). Catalysed by dihydrolipoyl dehydrogenase: SCIP_0493.
  (R)-Lipoate => Lipoyl-AMP. ATP + (R)-Lipoate <=> Diphosphate + Lipoyl-AMP (R07770, EC 6.3.1.20). Catalysed by lipoate---protein ligase: SCIP_1097.
  Octanoic acid => [Lipoyl-carrier protein E2]-N6-octanoyl-L-lysine. ATP + Octanoic acid + Lipoyl-carrier protein E2 <=> [Lipoyl-carrier protein E2]-N6-octanoyl-L-lysine + AMP + Diphosphate (R12429, EC 6.3.1.20). Catalysed by lipoate---protein ligase: SCIP_1097.
  (R)-Lipoate => Lipoylprotein. ATP + (R)-Lipoate + Glycine cleavage system H <=> Lipoylprotein + AMP + Diphosphate (R12433, EC 6.3.1.20). Catalysed by lipoate---protein ligase: SCIP_1097.
  Dihydrolipoate => Dihydrolipoyl-AMP. ATP + Dihydrolipoate <=> Dihydrolipoyl-AMP + Diphosphate (R12434). Catalysed by lipoate---protein ligase: SCIP_1097.
  (R)-Lipoate => Enzyme N6-(lipoyl)lysine. ATP + (R)-Lipoate + Lipoyl-carrier protein E2 <=> Enzyme N6-(lipoyl)lysine + AMP + Diphosphate (R12449, EC 6.3.1.20). Catalysed by lipoate---protein ligase: SCIP_1097.

## Other genes on the map
  SCIP_1100: glycine cleavage system H protein [K02437]
